Lipid metabolism > lipid trafficking > endoplasmic reticulum-plastid lipid transfer > lipid trafficking cofactor (TGD4)
Gossypium hirsutum, MapMan bin assignment (PLAZA 5.0)

Identifier: 5.8.2.3
Parent bin: Lipid metabolism > lipid trafficking > endoplasmic reticulum-plastid lipid transfer

Genes assigned to this bin (2):
- Gohir.A06G180900
- Gohir.D06G187700
